Organism: Arsenicitalea aurantiaca. Proteins placed by automatic annotation (unreviewed entries).

Sub-pathway: L-homocysteine from S-adenosyl-L-homocysteine
Step 1 of 1: adenosylhomocysteinase (EC 3.13.2.1). Genes: ahcY (EMQ25_13355, A0A433X8B4)
  S-adenosyl-L-homocysteine + H2O = L-homocysteine + adenosine [RHEA:21708]

Pathway: L-homocysteine biosynthesis (amino-acid biosynthesis) in Arsenicitalea aurantiaca.
